Clusters of the STRING functional association network
Organism: Halanaerobium congolense

Mixed, incl. Aldo/keto reductase family, and Nickel insertion protein: SES77035.1, SES83573.1, SES83597.1, SES83625.1, SES83652.1, SES83535.1, SET30771.1, SET30795.1, SET30820.1, SET30843.1, SET30866.1, SET30894.1, SET30914.1, SET33347.1, SET37178.1, SET42482.1, SET44199.1, SET44226.1, SET44363.1, SET44388.1, SET44416.1, SET44441.1, SET62015.1, SET68412.1, SET77205.1, SET82120.1
Mixed, incl. Nickel insertion protein, and Queuosine biosynthesis protein QueC: SES83573.1, SES83597.1, SES83625.1, SES83652.1, SES83535.1, SET30771.1, SET44199.1, SET44226.1, SET44363.1, SET44388.1, SET44416.1, SET44441.1, SET68412.1, SET77205.1
Mixed, incl. Nickel insertion protein, and Queuosine biosynthesis protein QueC: SES83625.1, SES83652.1, SET44363.1, SET44388.1, SET44416.1, SET44441.1, SET68412.1
Mixed, incl. Queuosine biosynthesis, and Holliday junction helicase complex: SES77064.1, SET51561.1, SET51588.1, SET51612.1, SET51791.1, ruvC, ruvA, ruvB, queA, tgt
Aldo/keto reductase family, and Helix_turn_helix, mercury resistance: SES77035.1, SET30795.1, SET30820.1, SET30843.1, SET30866.1, SET30894.1, SET30914.1, SET33347.1, SET37178.1, SET42482.1, SET62015.1, SET82120.1
Mixed, incl. 4Fe-4S dicluster domain, and Aldo/keto reductase, conserved site: SET30795.1, SET30820.1, SET30843.1, SET30866.1, SET30894.1, SET30914.1
Aldo/keto reductase family: SES77035.1, SET33347.1, SET37178.1, SET42482.1, SET62015.1, SET82120.1
Queuosine biosynthesis, and Holliday junction helicase complex: ruvC, ruvA, ruvB, queA, tgt
Mostly uncharacterized, incl. Membrane transport protein, and (Uracil-5)-methyltransferase family: SES64631.1, SES64655.1, SES64678.1, SES64701.1, SES64721.1, SES64768.1, SES64792.1, SET80591.1, SET80616.1, SET80398.1, SET80416.1, SET80439.1, SET80461.1, SET80485.1, SET80493.1, SET80513.1
Mixed, incl. Domain of unknown function (DUF305), and tryptophan-tRNA ligase activity: SET80398.1, SET80416.1, SET80439.1, SET80461.1, SET80485.1, SET80493.1, SET80513.1
Mixed, incl. Membrane transport protein, and (Uracil-5)-methyltransferase family: SES64631.1, SES64655.1, SES64678.1, SES64701.1, SES64721.1, SES64768.1, SES64792.1
Mostly uncharacterized, incl. Conserved hypothetical protein 698, and Cardiolipin synthase activity: SET38590.1, SET38659.1, SET38706.1, SET38731.1, SET38885.1, SET38912.1, SET38932.1, SET38959.1, SET38982.1, SET39007.1, SET39138.1, SET39173.1, SET39193.1, SET58311.1, SET58333.1, SET59088.1, SET59109.1, SET59140.1, SET62717.1, SET62783.1, SET62803.1, SET75562.1, SET75615.1, SET75631.1, SET75648.1, SET75668.1, SET75683.1, SET75701.1, SET75716.1, SET75737.1, SET75822.1, SET75856.1
Mixed, incl. Cardiolipin synthase activity, and Cell death: SET38885.1, SET38912.1, SET38932.1, SET38959.1, SET38982.1, SET39007.1, SET39138.1, SET39173.1, SET39193.1, SET75562.1, SET75615.1, SET75631.1, SET75648.1, SET75668.1, SET75683.1, SET75701.1, SET75716.1, SET75737.1, SET75822.1, SET75856.1
Mixed, incl. Cell death, and Translation initiation factor activity: SET75615.1, SET75631.1, SET75648.1, SET75668.1, SET75683.1, SET75701.1, SET75716.1, SET75737.1, SET75822.1, SET75856.1
Cell death, and Translation initiation factor activity: SET75701.1, SET75716.1, SET75737.1, SET75822.1, SET75856.1
Carbohydrate transmembrane transporter activity, and Nicotinate and nicotinamide metabolism: SET75615.1, SET75631.1, SET75648.1, SET75668.1, SET75683.1
Mixed, incl. Cardiolipin synthase activity, and Double-strand break repair via homologous recombination: SET38885.1, SET38912.1, SET38932.1, SET38959.1, SET38982.1, SET39007.1, SET39138.1, SET39173.1, SET39193.1, SET75562.1
Cardiolipin synthase activity, and HUH transposase Y2 type: SET38932.1, SET38959.1, SET38982.1, SET39007.1, SET75562.1
Mixed, incl. Conserved hypothetical protein 698, and LysR substrate binding domain: SET38590.1, SET38659.1, SET38706.1, SET38731.1, SET58311.1, SET58333.1, SET59088.1, SET59109.1, SET59140.1, SET62717.1, SET62783.1, SET62803.1
Conserved hypothetical protein 698, and LysR substrate binding domain: SET58311.1, SET58333.1, SET62717.1, SET62783.1, SET62803.1
Mostly uncharacterized, incl. Peptidase family M48, and PspC domain: SES75423.1, SET42123.1, SET42597.1, SET42624.1, SET47553.1, SET47580.1, SET47657.1, SET47681.1, SET47709.1, SET47748.1, SET48827.1, SET48899.1, SET48924.1, SET48946.1, SET48974.1, SET49113.1, SET49135.1, SET49156.1, SET49182.1, SET49206.1, SET49229.1, SET58357.1, SET58381.1, SET58408.1, SET58435.1, SET58460.1, SET58480.1, htpX, SET62609.1, SET62638.1, SET62655.1, SET62676.1, SET62693.1, SET69717.1, SET71550.1, SET71570.1, SET71589.1
Mostly uncharacterized, incl. PspC domain, and Dynamin family: SES75423.1, SET42123.1, SET42597.1, SET42624.1, SET48827.1, SET48899.1, SET48924.1, SET48946.1, SET48974.1, SET49113.1, SET49135.1, SET49156.1, SET49182.1, SET49206.1, SET49229.1, SET62609.1, SET62638.1, SET62655.1, SET62676.1, SET62693.1, SET69717.1, SET71550.1, SET71570.1, SET71589.1
Mixed, incl. PspC domain, and Dynamin family: SES75423.1, SET42123.1, SET42597.1, SET42624.1, SET48827.1, SET48899.1, SET48924.1, SET48946.1, SET48974.1, SET49113.1, SET49135.1, SET49156.1, SET49182.1, SET49206.1, SET49229.1, SET69717.1, SET71550.1, SET71570.1, SET71589.1
Mixed, incl. Dynamin family, and WYL domain: SET48827.1, SET48899.1, SET48924.1, SET48946.1, SET48974.1, SET49135.1, SET49156.1, SET49182.1, SET49206.1, SET49229.1
Mixed, incl. WYL domain, and Dynamin family: SET48946.1, SET48974.1, SET49135.1, SET49156.1, SET49182.1
PspC domain, and Identical protein binding: SET42123.1, SET42597.1, SET42624.1, SET49113.1, SET69717.1, SET71550.1
Mixed, incl. Nicotinate phosphoribosyltransferase (NAPRTase) family, and Peptidase family M48: SET62609.1, SET62638.1, SET62655.1, SET62676.1, SET62693.1
Mostly uncharacterized, incl. Peptidase M48, and FlhB HrpN YscU SpaS Family: SET47553.1, SET47580.1, SET47657.1, SET47681.1, SET47709.1, SET47748.1, SET58357.1, SET58381.1, SET58408.1, SET58435.1, SET58460.1, SET58480.1, htpX
Mixed, incl. Peptidase M48, and CorA-like Mg2+ transporter protein: SET58357.1, SET58381.1, SET58408.1, SET58435.1, SET58460.1, SET58480.1, htpX
GTP diphosphokinase activity, and D-amino acid metabolic process: SET05747.1, SET51536.1, SET52473.1, SET52538.1, dtd
Mixed, incl. FlhB HrpN YscU SpaS Family, and Oxidoreductase FAD-binding domain: SET47553.1, SET47580.1, SET47657.1, SET47681.1, SET47709.1, SET47748.1
Mostly uncharacterized, incl. CoA hydrolase activity, and Chloroalkane and chloroalkene degradation: SES65570.1, SES65596.1, SES65621.1, SES66154.1, SES66178.1, SES66205.1, SES66228.1, SES66362.1, SES84257.1, SES84286.1, SES84313.1, SES84345.1, SES84413.1, SES92552.1, SET06647.1, SET57859.1, SET57877.1, SET57903.1, SET57925.1, SET68319.1, SET80699.1
Mixed, incl. CoA hydrolase activity, and OsmC-like protein: SES65570.1, SES65596.1, SES65621.1, SES66154.1, SES66178.1, SES66205.1, SES66228.1, SES66362.1, SES92552.1, SET06647.1, SET68319.1, SET80699.1
CoA hydrolase activity, and Acid-thiol ligase activity: SES66154.1, SES66178.1, SES66205.1, SES66228.1, SES92552.1
Mixed, incl. Helix_turn_helix, Arsenical Resistance Operon Repressor, and Metal ion transport: SES84257.1, SES84286.1, SES84313.1, SES84345.1, SES84413.1
Mixed, incl. Oxidoreductase activity, acting on X-H and Y-H to form an X-Y bond, and Domain of unknown function (DUF3841): SES74431.1, SES74455.1, SES74489.1, SES74521.1, SES74550.1, SES82284.1, SES82311.1, SES82330.1, SET01574.1, SET01612.1, SET01646.1, SET01676.1, SET01750.1, SET01779.1, SET01811.1, SET01841.1, SET01869.1, SET01904.1, SET01936.1, SET01964.1, SET02021.1, SET02109.1, SET02140.1, selA, SET02212.1, SET02296.1, SET02322.1, SET02403.1, SET02439.1, SET01283.1, SET01316.1, SET01355.1, SET01438.1, selD, SET35239.1, SET35260.1, SET39986.1, SET49366.1, SET49384.1, SET61969.1, SET70374.1, SET70393.1, SET70407.1, SET70427.1, SET70444.1, SET75901.1, SET75924.1, SET83360.1, SET83383.1, SET83402.1
Mixed, incl. Oxidoreductase activity, acting on X-H and Y-H to form an X-Y bond, and Domain of unknown function (DUF3841): SES74431.1, SES74455.1, SES74489.1, SES74521.1, SES74550.1, SES82284.1, SES82311.1, SES82330.1, SET01574.1, SET01612.1, SET01646.1, SET01676.1, SET01750.1, SET01779.1, SET01811.1, SET01841.1, SET01869.1, SET01904.1, SET01936.1, SET01964.1, SET02021.1, SET02109.1, SET02140.1, selA, SET02212.1, SET02296.1, SET02322.1, SET02403.1, SET02439.1, SET01283.1, SET01316.1, SET01355.1, SET01438.1, selD, SET39986.1, SET49366.1, SET49384.1, SET75901.1, SET75924.1
Mixed, incl. Oxidoreductase activity, acting on X-H and Y-H to form an X-Y bond, and Domain of unknown function (DUF3841): SES74431.1, SES74455.1, SES74489.1, SES74521.1, SES74550.1, SES82284.1, SES82311.1, SES82330.1, SET01574.1, SET01612.1, SET01646.1, SET01676.1, SET01750.1, SET01779.1, SET01811.1, SET01841.1, SET01869.1, SET01904.1, SET01936.1, SET01964.1, SET02021.1, SET02109.1, SET02140.1, selA, SET02212.1, SET02296.1, SET02322.1, SET01283.1, SET01316.1, SET01355.1, SET01438.1, selD, SET39986.1
Mixed, incl. Oxidoreductase activity, acting on X-H and Y-H to form an X-Y bond, and Alanine metabolic process: SET01574.1, SET01612.1, SET01646.1, SET01676.1, SET01750.1, SET01779.1, SET01811.1, SET01841.1, SET01869.1, SET01904.1, SET01936.1, SET01964.1, SET02021.1, SET02109.1, SET02140.1, SET02296.1, SET02322.1
Oxidoreductase activity, acting on X-H and Y-H to form an X-Y bond, and Fatty acid synthesis protein: SET01574.1, SET01612.1, SET01646.1, SET01676.1, SET01841.1, SET01869.1, SET01904.1, SET01936.1, SET01964.1, SET02109.1, SET02140.1
